# Acarbose and validamycin biosynthesis - Methylophaga pinxianii
KEGG pathway mpin00525
Organism: Methylophaga pinxianii (Prokaryotes > Bacteria > other Gammaproteobacteria > Methylophaga)
The steps and any description are KEGG's general ones. This genome's genes are matched to them by orthology.
Class: Metabolism > Biosynthesis of other secondary metabolites

## Reactions
- D-Glucose 1-phosphate => dTDP-glucose. dTTP + D-Glucose 1-phosphate <=> Diphosphate + dTDP-glucose (R02328, EC 2.7.7.24). Catalysed by glucose-1-phosphate thymidylyltransferase: rfbA (LGT42_012915).
- dTDP-glucose => dTDP-4-oxo-6-deoxy-D-glucose. dTDP-glucose <=> dTDP-4-oxo-6-deoxy-D-glucose + H2O (R06513, EC 4.2.1.46). Catalysed by dTDP-glucose 4,6-dehydratase: rfbB (LGT42_012920).

## Compounds on the reference map, across all species
D-Glucose 1-phosphate; dTDP-glucose; dTDP-4-amino-4,6-dideoxy-D-glucose; Acarbose; dTDP-4-oxo-6-deoxy-D-glucose; Validamycin A; 2-epi-5-epi-Valiolone; 2-epi-5-epi-Valiolone 7-phosphate; 5-epi-Valiolone 7-phosphate; 5-epi-Valiolone; 2-Keto-5-epi-valiolone; Valienone; Valienone 7-phosphate; Salbostatin; Cetoniacytone A; Validoxylamine A; alpha-D-Sedoheptulopyranose 7-phosphate; Acarbose 7IV-phosphate; 5-epi-Valiolol 7-phosphate; 1-epi-Valienol 7-phosphate; 1,7-Diphospho-1-epi-valienol; NDP-1-epi-valienol 7-phosphate; dTDP-acarviose-7-phosphate; 1-epi-Valienol 1-phosphate; NDP-1-epi-valienol; Salbostatin 6'-phosphate; Validamine 7-phosphate; Validone 7-phosphate; Validoxylamine A 7'-phosphate; 2-Amino-5-epi-valiolone; 2-Aminovalienone; Cetoniacytone B; Validamycin B; Valienol 1-phosphate; GDP-valienol; Valienol 7-phosphate

## Related pathways
- Pentose phosphate pathway; Amino sugar and nucleotide sugar metabolism
